Pathway: Cytosolic DNA-sensing pathway - Pogoniulus pusillus (red-fronted tinkerbird)
KEGG pathway ppus04623
Organism: Pogoniulus pusillus (red-fronted tinkerbird) (Eukaryotes > Animals > Birds > other Telluraves)
Genes are placed on KEGG's reference pathway by orthology. The organism may not use every step.
Only part of this genome's gene assignments is listed here.
Class: Organismal Systems > Immune system

Interactions and regulation (reference wiring, genes placed by orthology):
Key: -> activation, -| inhibition, => induced expression, =| repressed expression, --- binding, -+- dissociation, ..> indirect effect, -/- lost interaction, ... state change.
DNASE2B -| DNA (indirect effect)
DNA -> RIGI (indirect effect)
RIGI -> MAVS
MAVS -> NFKB1 (indirect effect)
NFKB1 => IL6
SAMHD1 -| DNA (indirect effect)
ZDHHC1 -> TBK1; IKBKE
IKBKE --- IRF7
IRF7 => 135173547 [IFNA]; 135193079 [IFNB]
TBK1 --- IRF7
RIPK1 -> CHUK/IKBKB (phosphorylation)
CHUK/IKBKB phosphorylates NFKBIA
NFKBIA -+- NFKB1
NFKB1 => 135187492 [CCL5]
135184738 [CASP8] -> CASP3/CASP7
CASP3/CASP7 -> GSDME

Genes:
DNASE2B (135177893): deoxyribonuclease II [K01158; EC 3.1.22.1]
CASP3 (135178245): caspase 3 [K02187; EC 3.4.22.56]
FADD (135185871): FAS-associated death domain protein [K02373]
NFKB1 (135177986): nuclear factor NF-kappa-B p105 subunit [K02580]
RIPK1 (135184902): receptor-interacting serine/threonine-protein kinase 1 [K02861; EC 2.7.11.1]
POLR2L (135185923): DNA-directed RNA polymerases I, II, and III subunit RPABC5 [K03007]
POLR2K (135181139): DNA-directed RNA polymerases I, II, and III subunit RPABC4 [K03009]
POLR2E (135192082): DNA-directed RNA polymerases I, II, and III subunit RPABC1 [K03013]
POLR2F (135181848): DNA-directed RNA polymerases I, II, and III subunit RPABC2 [K03014]
POLR2H (135186904): DNA-directed RNA polymerases I, II, and III subunit RPABC3 [K03016]
POLR3A (135176376): DNA-directed RNA polymerase III subunit RPC1 [K03018; EC 2.7.7.6]
POLR3K (135180574): DNA-directed RNA polymerase III subunit RPC11 [K03019]
POLR1D (135183939): DNA-directed RNA polymerases I and III subunit RPAC2 [K03020]
POLR3B (135181910): DNA-directed RNA polymerase III subunit RPC2 [K03021; EC 2.7.7.6]
POLR3H (135181784): DNA-directed RNA polymerase III subunit RPC8 [K03022]
POLR3G (135173209): DNA-directed RNA polymerase III subunit RPC7 [K03024]
POLR3GL (135192698): DNA-directed RNA polymerase III subunit RPC7 [K03024]
POLR3F (135186446): DNA-directed RNA polymerase III subunit RPC6 [K03025]
POLR3D (135192446): DNA-directed RNA polymerase III subunit RPC4 [K03026]
POLR1C (135183595): DNA-directed RNA polymerases I and III subunit RPAC1 [K03027]
CASP7 (135175917): caspase 7 [K04397; EC 3.4.22.60]
135184738: caspase-8-like isoform X1 [K04398; EC 3.4.22.61]
CHUK (135176170): inhibitor of nuclear factor kappa-B kinase subunit alpha [K04467; EC 2.7.11.10]
135192369: interleukin 1 beta [K04519]
NFKBIA (135178226): NF-kappa-B inhibitor alpha [K04734]
IL6 (135187894): interleukin 6 [K05405]
TBK1 (135174742): TANK-binding kinase 1 [K05410; EC 2.7.11.10]
135173547: interferon alpha-13-like [K05414]
135193079: interferon-like [K05415]
135191170: interleukin 18 [K05482]
IKBKB (135192473): inhibitor of nuclear factor kappa-B kinase subunit beta [K07209; EC 2.7.11.10]
IKBKE (135191332): inhibitor of nuclear factor kappa-B kinase subunit epsilon [K07211; EC 2.7.11.10]
MLKL (135184594): mixed lineage kinase domain-like [K08849; EC 2.7.11.1]
IRF7 (135185916): interferon regulatory factor 7 [K09447]
135187492: C-C motif chemokine 5 [K12499]
RIGI (135173222): ATP-dependent RNA helicase DDX58 [K12646; EC 5.6.2.6]
MAVS (135179624): mitochondrial antiviral-signaling protein [K12648]
POLR3E (135180925): DNA-directed RNA polymerase III subunit RPC5 [K14721]
G3BP1 (135185347): Ras GTPase-activating protein-binding protein 1 [K17265; EC 5.6.2.5, 5.6.2.3]
ZDHHC1 (135184643): palmitoyltransferase ZDHHC1/11 [K20027; EC 2.3.1.225]
GSDME (135187961): gasdermin-E [K22146]
SAMHD1 (135188218): deoxynucleoside triphosphate triphosphohydrolase SAMHD1 [K22544; EC 3.1.5.-]
